Menaquinone biosynthesis in Leucobacter denitrificans

Class: Quinol/quinone metabolism. Proteins placed by automatic annotation (unreviewed entries).

Sub-pathway: menaquinol from 1,4-dihydroxy-2-naphthoate
Step 1 of 2: 1,4-dihydroxy-2-naphthoate polyprenyltransferase (EC 2.5.1.74). Genes: menA (H9L06_07225, A0A7G9S2L6)
  an all-trans-polyprenyl diphosphate + 1,4-dihydroxy-2-naphthoate + H(+) = a 2-demethylmenaquinol + CO2 + diphosphate [RHEA:26478]
Step 2 of 2: demethylmenaquinone methyltransferase (EC 2.1.1.163). Genes: menG (H9L06_07085, A0A7G9S7Y1)
  a 2-demethylmenaquinol + S-adenosyl-L-methionine = a menaquinol + S-adenosyl-L-homocysteine + H(+) [RHEA:42640]

Not placed at a step:
Member: 2-succinyl-5-enolpyruvyl-6-hydroxy-3-cyclohexene-1-carboxylic-acid synthase (EC 2.2.1.9). Genes: menD (H9L06_07055, A0A7G9S7X9)
  isochorismate + 2-oxoglutarate + H(+) = 5-enolpyruvoyl-6-hydroxy-2-succinyl-cyclohex-3-ene-1-carboxylate + CO2 [RHEA:25593]
Member: 1,4-dihydroxy-2-naphthoyl-CoA synthase (EC 4.1.3.36). Genes: menB (H9L06_07235, A0A7G9S7Y8)
  2-succinylbenzoyl-CoA + H(+) = 1,4-dihydroxy-2-naphthoyl-CoA + H2O [RHEA:26562]
